AP1G1: predicted functional interactions
Reactome functional interaction network. Organism: Homo sapiens.

AP1G1 has a predicted functional interaction (classifier score) with AFTPH (0.96), AP2B1 (0.95), AP2M1 (0.96), AP2S1 (0.96), ARF4 (0.91), ARFRP1 (0.92), ARL17A (0.92), CLTB (0.89), COPG2 (0.89), CORO7 (0.90), GGA2 (0.90), GGA3 (0.94), HEATR5B (0.90), KIF13A (0.89), NECAP1 (0.94), NECAP2 (0.91), RAB14 (0.91), RAB5A (0.91), RABEP1 (0.89), SYNRG (0.94), XPO1 (0.89).